Pyrimidine metabolism in Luteimonas abyssi XH031
Subsystem of EMBL GEMs Luteimonas abyssi XH031, a genome-scale metabolic model of Luteimonas abyssi XH031. It holds 3 reactions and 3 genes.
The model file names no subsystems; reactions are grouped by the subsystem or pathway that their identifiers have in BiGG, VMH, KEGG or MetaCyc, so a group may be only a fragment of its pathway.

1. DCMP deaminase (DCMPDA), EC 3.5.4.12
   DCMP + H+ + H2O ⇌ DUMP + Ammonium  (cytosol)
   Genes: WP_058835439.1

2. DCTP deaminase (DCTPD2), EC 3.5.4.13
   CTP + H+ + H2O → Ammonium + UTP  (cytosol)
   Genes: WP_058834973.1

3. Nucleoside-triphosphatase (UTP) (NTP7), EC 3.6.1.5
   H2O + UTP → H+ + Phosphate + UDP  (cytosol)
   Genes: WP_082672869.1